MapMan bin: Multi-process regulation > circadian clock system > evening element regulation > clock factor (REVEILLE)
Species: Chenopodium quinoa
Database: MapMan bin assignment (PLAZA 5.0)
Identifier: 27.1.6.2
Parent bin: Multi-process regulation > circadian clock system > evening element regulation

Genes assigned to this bin (6):
- AUR62004404
- AUR62022610
- AUR62040530
- LOC110693878 (protein REVEILLE 6-like)
- LOC110729582 (protein REVEILLE 6-like)
- LOC110739176 (protein REVEILLE 8-like)
